MapMan bin: RNA biosynthesis > transcriptional regulation > Homeobox  transcription factor superfamily > transcription factor (zf-HD)
Species: Hordeum vulgare
Database: MapMan bin assignment (PLAZA 5.0)
Identifier: 15.5.3.12
Parent bin: RNA biosynthesis > transcriptional regulation > Homeobox  transcription factor superfamily

Genes assigned to this bin (10):
Horvu_MOREX_1H01G593300, Horvu_MOREX_2H01G454600, Horvu_MOREX_3H01G335300, Horvu_MOREX_4H01G051300, Horvu_MOREX_4H01G098200, Horvu_MOREX_5H01G248300, Horvu_MOREX_5H01G377900, Horvu_MOREX_5H01G378000, Horvu_MOREX_5H01G405000, Horvu_MOREX_6H01G418600
